Organism: Anisakis simplex. Proteins placed by automatic annotation (unreviewed entries).

Sub-pathway: succinyl-CoA from propanoyl-CoA
Step 1 of 3: propionyl-CoA carboxylase (EC 6.4.1.3). Genes: ASIM_LOCUS17359 (A0A0M3KAG2)
  propanoyl-CoA + hydrogencarbonate + ATP = (S)-methylmalonyl-CoA + ADP + phosphate + H(+) [RHEA:23720]

Pathway: propanoyl-CoA degradation (metabolic intermediate metabolism) in Anisakis simplex.
